Organism: Zea mays
Source: MapMan bin assignment (MapMan store resource 537)

UBP deubiquitinase activities (33):
- LOC100277781 (uncharacterized LOC100277781)
- LOC100383827 (Ubiquitin carboxyl-terminal hydrolase 13)
- LOC100216580 (uncharacterized LOC100216580)
- LOC100280339 (putative ubiquitin carboxyl-terminal hydrolase superfamily protein)
- LOC100194235 (uncharacterized LOC100194235)
- LOC100282385 (ubiquitin carboxyl-terminal hydrolase 6)
- LOC103628953 (ubiquitin carboxyl-terminal hydrolase 2)
- LOC100381748 (Ubiquitin carboxyl-terminal hydrolase 13)
- LOC103633186 (ubiquitin carboxyl-terminal hydrolase 27)
- LOC100274352 (uncharacterized LOC100274352)
- LOC103650275 (ubiquitin carboxyl-terminal hydrolase 8)
- LOC103647570 (ubiquitin carboxyl-terminal hydrolase 2)
- LOC103645851 (ubiquitin carboxyl-terminal hydrolase 22)
- LOC103653200 (ubiquitin carboxyl-terminal hydrolase 1)
- LOC103626998 (ubiquitin carboxyl-terminal hydrolase 15)
- LOC100383306 (ubiquitin carboxyl-terminal hydrolase 12)
- LOC103629692 (ubiquitin carboxyl-terminal hydrolase 18)
- LOC103651156 (ubiquitin carboxyl-terminal hydrolase 13)
- LOC103651463 (ubiquitin carboxyl-terminal hydrolase 27)
- LOC103637980 (ubiquitin carboxyl-terminal hydrolase 23)
- LOC100193497 (Ubiquitin carboxyl-terminal hydrolase)
- LOC103638427 (ubiquitin carboxyl-terminal hydrolase 9)
- LOC100194291 (putative ubiquitin carboxyl-terminal hydrolase superfamily protein)
- LOC100193936 (uncharacterized LOC100193936)
- Zm00001d000226
- LOC100384307 (uncharacterized LOC100384307)
- Zm00001d007096
- LOC103654750 (ubiquitin carboxyl-terminal hydrolase 15)
- LOC100285328 (UBP26)
- LOC103646933 (ubiquitin carboxyl-terminal hydrolase 5)
- LOC103634170 (ubiquitin carboxyl-terminal hydrolase 18)
- LOC100304268 (putative ubiquitin carboxyl-terminal hydrolase superfamily protein)
- LOC103633533 (ubiquitin carboxyl-terminal hydrolase 24)

OTU deubiquitinase activities (14):
LOC100285337 LOC100285430 LOC100192862 LOC100275661 LOC100279737 Zm00001d025480 LOC100284472 LOC100273272 LOC100279494 LOC100383706 LOC103645785 LOC100284877 LOC100282393 LOC100217258

UCH deubiquitinase activities (6):
LOC100191319, LOC100272329, LOC100282795, LOC100381623, LOC100382000, LOC103653253

MapMan bin: Protein homeostasis > ubiquitin-proteasome system > ubiquitin-fold protein deconjugation > ubiquitin deconjugation
Identifier: 19.2.3.1
Parent bin: Protein homeostasis > ubiquitin-proteasome system > ubiquitin-fold protein deconjugation
Child terms with annotated genes: Protein homeostasis > ubiquitin-proteasome system > ubiquitin-fold protein deconjugation > ubiquitin deconjugation > UBP deubiquitinase activities (33); Protein homeostasis > ubiquitin-proteasome system > ubiquitin-fold protein deconjugation > ubiquitin deconjugation > OTU deubiquitinase activities (14); Protein homeostasis > ubiquitin-proteasome system > ubiquitin-fold protein deconjugation > ubiquitin deconjugation > UCH deubiquitinase activities (6)
